MapMan bin: Vesicle trafficking > post-Golgi trafficking > vacuolar protein sorting > storage vacuole sorting receptor (RMR)
Species: Helianthus annuus
Database: MapMan bin assignment (PLAZA 5.0)
Identifier: 22.3.3.2
Parent bin: Vesicle trafficking > post-Golgi trafficking > vacuolar protein sorting

Genes assigned to this bin (2):
- HanXRQChr09g0260541
- HanXRQChr11g0326091
